7-cyano-7-deazaguanine biosynthesis in Paraburkholderia fynbosensis

Class: Purine metabolism. Proteins placed by automatic annotation (unreviewed entries).

Member: 6-carboxytetrahydropterin synthase (EC 4.1.2.50). Genes: LMG27177_02845 (A0A6J5G1J5), LMG27177_06986 (A0A6J5H0D8)
  7,8-dihydroneopterin 3'-triphosphate + H2O = 6-carboxy-5,6,7,8-tetrahydropterin + triphosphate + acetaldehyde + 2 H(+) [RHEA:27966]
Member: 7-carboxy-7-deazaguanine synthase (EC 4.3.99.3). Genes: queE (LMG27177_02844, A0A6J5G023)
  6-carboxy-5,6,7,8-tetrahydropterin + H(+) = 7-carboxy-7-carbaguanine + NH4(+) [RHEA:27974]
Member: 7-cyano-7-deazaguanine synthase (EC 6.3.4.20). Genes: queC (LMG27177_02843, A0A6J5G4A4)
  7-carboxy-7-carbaguanine + NH4(+) + 2 ATP = 7-cyano-7-carbaguanine + 2 AMP + 2 diphosphate + 2 H(+) [RHEA:27982]
